MapMan bin: Nucleotide metabolism > purines > catabolism > NSH1-NSH2 nucleoside hydrolase heterodimer > component NSH2
Species: Dioscorea dumetorum
Database: MapMan bin assignment (PLAZA 5.0)
Identifier: 6.1.5.3.2
Parent bin: Nucleotide metabolism > purines > catabolism > NSH1-NSH2 nucleoside hydrolase heterodimer

Genes assigned to this bin (1):
- DDU556G0587
